One subsystem of Path2Models BMID000000141930, a genome-scale metabolic model of Pyrenophora teres f. teres (strain 0-1): 20 reactions and 21 genes.
The model assigns no subsystems; reactions are grouped by the KEGG pathway of their KEGG reaction, so a group may be only a fragment of its pathway. Arrows are two-way because the pipeline did not curate directions.

1. L-tyrosine:2-oxoglutarate aminotransferase, EC 2.6.1.1, 2.6.1.5, 2.6.1.57, 2.6.1.9
   2-oxoglutarate + L-tyrosine zwitterion <-> 3-(4-hydroxyphenyl)pyruvate + L-glutamate  (intracellular)
   Genes: PTT_08476 or PTT_08812 or PTT_15769 or PTT_08252
   KEGG R00734

2. 4-Hydroxyphenylpyruvate:oxygen oxidoreductase (hydroxylating,decarboxylating), EC 1.13.11.27
   CO(2) + homogentisate <-> 3-(4-hydroxyphenyl)pyruvate + dioxygen  (intracellular)
   Genes: PTT_10797 or PTT_11501
   KEGG R02521

3. L-Tyrosine:oxygen oxidoreductase (deaminating), EC 1.4.3.2
   H(+) + H2O + dioxygen + L-tyrosine zwitterion <-> H(+) + NH4(+) + 3-(4-hydroxyphenyl)pyruvate + hydrogen peroxide  (intracellular)
   Genes: PTT_08252 or PTT_08476 or PTT_08812 or PTT_15769
   KEGG R00729

4. L-tyrosine:pyruvate aminotransferase, EC 2.6.1.58
   pyruvate + L-tyrosine zwitterion <-> 3-(4-hydroxyphenyl)pyruvate + L-alanine zwitterion  (intracellular)
   Genes: PTT_08252 or PTT_08476 or PTT_08812 or PTT_15769
   KEGG R09254

5. Tyramine:oxygen oxidoreductase(deaminating)(flavin-containing), EC 1.4.3.21, 1.4.3.22, 1.4.3.4, 1.4.3.6, 1.4.9.2
   H2O + dioxygen + tyramine <-> NH4(+) + hydrogen peroxide + (4-hydroxyphenyl)acetaldehyde  (intracellular)
   Genes: PTT_08184 or PTT_09107 or PTT_10091 or PTT_12464
   KEGG R02382

6. 4-(2-Aminoethyl)-1,2-benzenediol:oxygen oxidoreductase(deaminating)(flavin-containing), EC 1.4.3.21, 1.4.3.4, 1.4.3.6, 1.4.9.2
   H2O + dopamine + dioxygen <-> 3,4-dihydroxyphenylacetaldehyde + NH4(+) + hydrogen peroxide  (intracellular)
   Genes: PTT_08184 or PTT_09107 or PTT_10091 or PTT_12464
   KEGG R04300

7. Homogentisate:oxygen 1,2-oxidoreductase (decyclizing), EC 1.13.11.5
   H(+) + 4-maleylacetoacetate <-> homogentisate + dioxygen  (intracellular)
   Genes: PTT_06607 or PTT_19145
   KEGG R02519

8. Succinate-semialdehyde:NADP+ oxidoreductase, EC 1.2.1.16, 1.2.1.79
   2 H(+) + succinate(2-) + NADPH <-> 4-oxobutanoate + H2O + NADP(+)  (intracellular)
   Genes: PTT_13228
   KEGG R00714

9. Succinate-semialdehyde:NAD+ oxidoreductase, EC 1.2.1.16, 1.2.1.24
   2 H(+) + NADH(2-) + succinate(2-) <-> 4-oxobutanoate + H2O + NAD(+)  (intracellular)
   Genes: PTT_13228
   KEGG R00713

10. 3,4-dihydroxyphenylethyleneglycol:NAD+ oxidoreductase, EC 1.1.1.1
   3,4-dihydroxyphenylethyleneglycol + NAD(+) <-> H(+) + NADH(2-) + 3,4-dihydroxymandelaldehyde  (intracellular)
   Genes: PTT_05481 or PTT_15086 or PTT_17745
   KEGG R04880

11. 4-hydroxy-2-oxo-heptandioate succinate semialdehyde-lyase (pyruvate-forming), EC 4.1.2.-, 4.1.2.n4
   4-oxobutanoate + pyruvate <-> 4-hydroxy-2-ketopimelate  (intracellular)
   Genes: PTT_07683
   KEGG R01645, R01647

12. S-Adenosyl-L-methionine:catechol O-methyltransferase, EC 2.1.1.6
   2 H(+) + S-adenosyl-L-homocysteine + L-Normetanephrine <-> H(+) + S-adenosyl-L-methionine + noradrenaline  (intracellular)
   Genes: PTT_06858
   KEGG R02534

13. S-Adenosyl-L-methionine:catechol O-methyltransferase, EC 2.1.1.6
   2 H(+) + S-adenosyl-L-homocysteine + Metanephrine <-> H(+) + S-adenosyl-L-methionine + R-adrenaline  (intracellular)
   Genes: PTT_06858
   KEGG R02920

14. S-Adenosyl-L-methionine:catechol O-methyltransferase, EC 2.1.1.6
   2 H(+) + S-adenosyl-L-homocysteine + vanillylmandelate <-> H(+) + S-adenosyl-L-methionine + 3,4-dihydroxymandelate  (intracellular)
   Genes: PTT_06858
   KEGG R04887

15. S-Adenosyl-L-methionine:catechol O-methyltransferase, EC 2.1.1.6
   H(+) + S-adenosyl-L-homocysteine + 3-methoxy-4-hydroxyphenylglycol <-> S-adenosyl-L-methionine + 3,4-dihydroxyphenylethyleneglycol  (intracellular)
   Genes: PTT_06858
   KEGG R04881

16. S-Adenosyl-L-methionine:catechol O-methyltransferase, EC 2.1.1.6
   H(+) + S-adenosyl-L-homocysteine + homovanillate <-> S-adenosyl-L-methionine + (3,4-dihydroxyphenyl)acetate  (intracellular)
   Genes: PTT_06858
   KEGG R03304

17. S-Adenosyl-L-methionine:catechol O-methyltransferase, EC 2.1.1.6
   H(+) + S-adenosyl-L-homocysteine + 3-methoxytyramine <-> S-adenosyl-L-methionine + dopamine  (intracellular)
   Genes: PTT_06858
   KEGG R04301

18. 3,4-Dihydroxy-L-phenylalanine carboxy-lyase, EC 4.1.1.25, 4.1.1.28
   H(+) + L-dopa zwitterion <-> CO(2) + dopamine  (intracellular)
   Genes: PTT_10253
   KEGG R02080

19. L-tyrosine carboxy-lyase (tyramine-forming), EC 4.1.1.25, 4.1.1.28
   H(+) + L-tyrosine zwitterion <-> CO(2) + tyramine  (intracellular)
   Genes: PTT_10253
   KEGG R00736

20. 4-fumarylacetoacetate fumarylhydrolase, EC 3.7.1.2
   H2O + 4-fumarylacetoacetate(2-) <-> H(+) + acetoacetate + fumarate(2-)  (intracellular)
   Genes: PTT_19144 or PTT_20199
   KEGG R01364

Subsystem: Tyrosine metabolism